Organism: Rattus norvegicus (translated from human by orthology)

Regulation collected from pathway and interaction resources:
- Nr2f6 activates [this gene product] [HINT, HPRD, IntAct, Lit-BM-17, SPIKE, SignaLink3; PMID 10318855, 33961781, 15604093, 23331499]
- [this gene product] ([this gene product]) activates [this gene product] [DIP, HINT, Lit-BM-17, SignaLink3; PMID 18798693, 23975195, 23345397]
- Nr3c1 activates [this gene product] [HPRD, Lit-BM-17, SignaLink3; PMID 14739255, 15265774, 23331499]
- Rxra activates [this gene product] [SPIKE, SignaLink3; PMID 7479078, 23331499, 8119938]
- Thra (Thyroid hormone receptor alpha) activates [this gene product] [SPIKE, SignaLink3; PMID 7479078, 23331499, 7750494]
- A0A0G2QBZ5 activates [this gene product] [SIGNOR, SignaLink3; PMID 10900149, 23331499]
- Nr2f1 activates [this gene product] [SignaLink3; PMID 10900149, 23331499]
- Nr4a1 (Nuclear receptor subfamily 4 group A member 1) activates [this gene product] [SignaLink3; PMID 23331499, 9130711]
- Hipk3 acts on [this gene product] [HPRD, PhosphoPoint, SPIKE; PMID 15231748]
- Trim24 acts on [this gene product] [HPRD, PhosphoPoint; PMID 9115274]
- A0A0G2JSI8 regulates transcription of [this gene product] [HTRIdb; PMID 20610535]
- Ets1 induces transcription of [this gene product] [ExTRI, NTNU.Curated, PAZAR, DoRothEA confidence D; PMID 15541767]
- Nr3c1 induces transcription of [this gene product] [SIGNOR; PMID 14739255]
- Runx2 represses transcription of [this gene product] [ExTRI, NTNU.Curated; PMID 22493443]
- Binding partners, no direction known: A6I1T0 [HPRD, SPIKE; PMID 15231748, 16713569]; Bcl11a [HPRD, Lit-BM-17; PMID 10744719, 23975195]; Hdac1 [HPRD, SPIKE; PMID 10704340]

Target: Nr2f2
Identifier: O09018
Protein name: COUP transcription factor 2